Asparagine degradation I

Organism: Chara braunii
Source: Plant Reactome R-CBA-1119393; GO: obsolete L-asparagine catabolic process via L-aspartate (GO:0033345)

Inferred computationally, by protein orthology, from the curated rice pathway; names of forms and residue numbers follow that pathway's proteins.

Part of: Amino acid catabolism

Steps:

1. Aspartate aminotransferase
Reaction: L-Asp + 2OG -> L-Glu + OA
Location: cytosol
Where:
  L-Asp = L-aspartate(1-)
  2OG = 2-oxoglutarate(2-)
  L-Glu = L-glutamate(1-)
  OA = oxaloacetate(2-)